Methylglyoxal Metabolism in Spirochaeta lutea JC230
Subsystem of EMBL GEMs Spirochaeta lutea JC230, a genome-scale metabolic model of Spirochaeta lutea JC230. It holds 3 reactions and 3 genes.
The model file names no subsystems; reactions are grouped by the subsystem or pathway that their identifiers have in BiGG, VMH, KEGG or MetaCyc, so a group may be only a fragment of its pathway.

1. Hydroxyacylglutathione hydrolase (GLYOX), EC 3.1.2.6
   H2O + (R)-S-Lactoylglutathione -> Reduced glutathione + H+ + D-Lactate  (cytosol)
   Genes: WP_037546134.1

2. Methylglyoxal synthase (MGSA), EC 4.2.3.3
   Dihydroxyacetone phosphate -> Methylglyoxal + Phosphate  (cytosol)
   Genes: WP_037547890.1 (can also be spontaneous)

3. Aldose reductase (methylglyoxal) (ALR2), EC 1.1.1.-
   H+ + Methylglyoxal + NADPH -> Acetol + NADP+  (cytosol)
   Genes: WP_037546940.1

Genes: WP_037546940.1, WP_037546134.1, WP_037547890.1